Protein digestion and absorption - Enhydra lutris kenyoni (northern sea otter)
KEGG pathway elk04974
Organism: Enhydra lutris kenyoni (northern sea otter) (Eukaryotes > Animals > Mammals > Carnivora)
The steps and any description are KEGG's general ones. This genome's genes are matched to them by orthology.
Class: Organismal Systems > Digestive system

## Interactions and regulation (reference wiring, genes placed by orthology)
Key: -> activation, -| inhibition, => induced expression, =| repressed expression, --- binding, -+- dissociation, ..> indirect effect, -/- lost interaction, ... state change.
Hydrochloric acid -> 111150016 [PGA]/111150162 [PGA]

## Genes
111142158: dipeptidyl peptidase 4 [K01278; EC 3.4.14.5]
PRCP (111154514): lysosomal Pro-X carboxypeptidase isoform X1 [K01285; EC 3.4.16.2]
111147955: carboxypeptidase B [K01291; EC 3.4.17.2]
111151955: carboxypeptidase A2 [K01298; EC 3.4.17.15]
111147094: carboxypeptidase B2 [K01300; EC 3.4.17.20]
111152797: chymotrypsinogen 2 isoform X1 [K01310; EC 3.4.21.1]
111152908: chymotrypsinogen 2-like [K01310; EC 3.4.21.1]
111153069: LOW QUALITY PROTEIN: chymotrypsinogen B-like [K01310; EC 3.4.21.1]
111140394: cationic trypsin-like [K01312; EC 3.4.21.4]
111140403: cationic trypsin-like [K01312; EC 3.4.21.4]
111151952: anionic trypsin [K01312; EC 3.4.21.4]
111151957: cationic trypsin isoform X1 [K01312; EC 3.4.21.4]
CELA3B (111154568): chymotrypsin-like elastase family member 3B [K01345; EC 3.4.21.70]
111148232: neprilysin [K01389; EC 3.4.24.11]
111147822: meprin A subunit alpha [K01395; EC 3.4.24.18]
111153819: sodium/potassium-transporting ATPase subunit gamma [K01538]
111138822: sodium/potassium-transporting ATPase subunit alpha-2 [K01539; EC 7.2.2.13]
111138823: sodium/potassium-transporting ATPase subunit alpha-4 [K01539; EC 7.2.2.13]
111139490: sodium/potassium-transporting ATPase subunit alpha-3 [K01539; EC 7.2.2.13]
111143264: sodium/potassium-transporting ATPase subunit alpha-1 isoform X1 [K01539; EC 7.2.2.13]
111150877: sodium/potassium-transporting ATPase subunit beta [K01540]
111152174: sodium/potassium-transporting ATPase subunit beta [K01540]
111157285: sodium/potassium-transporting ATPase subunit beta [K01540]
111161212: sodium/potassium-transporting ATPase subunit beta [K01540]
111159579: potassium voltage-gated channel Isk-related subfamily E member 3 [K04897]
111147700: potassium channel subfamily K member 5 [K04916]
111149772: potassium voltage-gated channel subfamily KQT member 1 [K04926]
111139532: potassium intermediate/small conductance calcium-activated channel subfamily N member 4 [K04945]
KCNJ13 (111141371): potassium inwardly-rectifying channel subfamily J member 13 [K05006]
111153453: sodium-dependent neutral amino acid transporter B(0)AT1 [K05334]
111153579: excitatory amino acid transporter 3 [K05612]
111160658: neutral amino acid transporter B(0) [K05616]
111148610: sodium/calcium exchanger 3 isoform X1 [K05849]
111158430: sodium/calcium exchanger 1 isoform X1 [K05849]
111160727: sodium/calcium exchanger 2 [K05849]
111150016: pepsin A [K06002; EC 3.4.23.1]
111150162: pepsin F-like [K06002; EC 3.4.23.1]
111147195: collagen type I alpha [K06236]
111151317: collagen type I alpha [K06236]
111142203: collagen alpha-3(IV) chain [K06237]
111143029: collagen alpha-4(IV) chain [K06237]
111146901: collagen alpha-1(IV) chain [K06237]
111147037: collagen alpha-2(IV) chain [K06237]
111161271: collagen alpha-5(IV) chain [K06237]
111161277: collagen alpha-6(IV) chain [K06237]
111141881: collagen alpha-3(VI) chain isoform X1 [K06238]
111154965: collagen alpha-4(VI) chain-like [K06238]
111155113: collagen alpha-5(VI) chain [K06238]
111155151: collagen alpha-6(VI) chain [K06238]
111155778: collagen alpha-2(VI) chain isoform X1 [K06238]
111155800: collagen alpha-1(VI) chain [K06238]
SLC3A2 (111149601): 4F2 cell-surface antigen heavy chain [K06519]
111155716: LOW QUALITY PROTEIN: collagen alpha-1(XVIII) chain [K06823]
111145089: collagen type XVII alpha [K07603]
111141418: collagen type IX alpha [K08131]
111143302: collagen type IX alpha [K08131]
111152338: collagen type IX alpha [K08131]
111152194: collagen type XII alpha [K08132]
111146694: collagen type XIV alpha [K08133]
111145762: collagen type XV alpha [K08135]
111158266: monocarboxylate transporter 10 [K08187]
111142409: meprin A subunit beta [K08606; EC 3.4.24.63]
111151863: carboxypeptidase A1 [K08779; EC 3.4.17.1]
111151528: mast cell carboxypeptidase A isoform X1 [K08780; EC 3.4.17.1]
111152844: chymotrypsin-like protease CTRL-1 [K09632; EC 3.4.21.-]
ACE2 (111157129): angiotensin-converting enzyme 2 isoform X1 [K09708; EC 3.4.17.23]
111153445: sodium\/hydrogen exchanger 3 isoform X1 [K12040]
111160158: large neutral amino acids transporter small subunit 2 [K13781]
111158429: LOW QUALITY PROTEIN: Y+L amino acid transporter 1 [K13867]
111154202: b(0,+)-type amino acid transporter 1-like [K13868]
111161543: B(0,+)-type amino acid transporter 1 [K13868]
111146938: solute carrier family 15 member 1 [K14206]
SLC38A2 (111157806): sodium-coupled neutral amino acid transporter 2 isoform X1 [K14207]
111157279: xaa-Pro aminopeptidase 2 [K14208; EC 3.4.11.9]
111140876: proton-coupled amino acid transporter 1 [K14209]
111140983: proton-coupled amino acid transporter 3 isoform X1 [K14209]
111141058: proton-coupled amino acid transporter 2 [K14209]
SLC36A4 (111154526): proton-coupled amino acid transporter 4 isoform X1 [K14209]
SLC3A1 (111155869): neutral and basic amino acid transport protein rBAT [K14210]
111145490: elastin [K14211]
111144910: collagen type XIII alpha [K16617]
111144059: collagen type VII alpha [K16628]
111152311: collagen type XXI alpha [K16629]
111146614: collagen type XXII alpha [K16630]
111158215: collagen type X alpha [K19479]
111157855: collagen type II alpha [K19719]
111148079: collagen alpha-1(III) chain [K19720]
111147328: collagen alpha-1(XXVIII) chain [K23619]
111143511: collagen type XVI alpha [K24339]
111152319: collagen type XIX alpha [K24340]
111158877: collagen type XXIII alpha [K24355]
111157025: collagen type XXV alpha [K24356]
111141480: collagen type XX alpha [K24357]
111146132: collagen type XXVI alpha (EMI domain-containing protein 2) [K24358]
